L-methionine biosynthesis via de novo pathway in Blumeria hordei DH14

Class: Amino-acid biosynthesis. Proteins placed by automatic annotation (unreviewed entries).

Sub-pathway: L-homoserine from L-aspartate
Step 3 of 3: homoserine dehydrogenase (EC 1.1.1.3). Genes: BGHDH14_bgh00104 (N1JBN0)
  L-homoserine + NADP(+) = L-aspartate 4-semialdehyde + NADPH + H(+) [RHEA:15761]

Not placed at a step:
Other members. Genes: BGHDH14_bgh00109 (N1J988)
